# Nutrient uptake > metal homeostasis > iron > long-distance iron transport > metal chelator nicotianamine transporter (TCR)

Organism: Spirodela polyrhiza
Source: MapMan bin assignment (PLAZA 5.0)

Genes assigned to this bin (6):
- Spipo0G0000800
- Spipo16G0016900
- Spipo0G0000700
- Spipo1G0071600
- Spipo1G0071700
- Spipo0G0005900

Identifier: 25.4.2.5.3
Parent bin: Nutrient uptake > metal homeostasis > iron > long-distance iron transport
